A KEGG organism pathway
Organism: Caldicellulosiruptor obsidiansis (Prokaryotes > Bacteria > other Bacillota > Caldicellulosiruptor)
The steps and any description are KEGG's general ones. This genome's genes are matched to them by orthology.

Reaction sequence 1
Step 1: L-Aspartate => 4-Phospho-L-aspartate. ATP + L-Aspartate <=> ADP + 4-Phospho-L-aspartate (R00480, EC 2.7.2.4). Catalysed by aspartate kinase: COB47_1771.
Step 2: 4-Phospho-L-aspartate => L-Aspartate 4-semialdehyde. L-Aspartate 4-semialdehyde + Orthophosphate + NADP+ <=> 4-Phospho-L-aspartate + NADPH + H+ (R02291, EC 1.2.1.11). Catalysed by aspartate-semialdehyde dehydrogenase: COB47_1397.
Step 3: L-Aspartate 4-semialdehyde <=> L-Homoserine. L-Homoserine + NAD+ <=> L-Aspartate 4-semialdehyde + NADH + H+ (R01773, EC 1.1.1.3). Catalysed by homoserine dehydrogenase: COB47_1769. Alternatively: L-Homoserine + NADP+ <=> L-Aspartate 4-semialdehyde + NADPH + H+ (R01775, EC 1.1.1.3). Catalysed by homoserine dehydrogenase: COB47_1769.
Step 4: L-Homoserine => O-Phospho-L-homoserine. ATP + L-Homoserine <=> ADP + O-Phospho-L-homoserine (R01771, EC 2.7.1.39). Catalysed by homoserine kinase: COB47_1770.
Step 5: O-Phospho-L-homoserine => L-Threonine. O-Phospho-L-homoserine + H2O <=> L-Threonine + Orthophosphate (R01466, EC 4.2.3.1). Catalysed by threonine synthase: COB47_0611.

Reaction sequence 2 (genes listed for only part of it)
Step 1: 3-Phospho-D-glycerate <=> 3-Phosphonooxypyruvate. 3-Phospho-D-glycerate + NAD+ <=> 3-Phosphonooxypyruvate + NADH + H+ (R01513, EC 1.1.1.95). Catalysed by D-3-phosphoglycerate dehydrogenase / 2-oxoglutarate reductase: COB47_1906.
Step 2: 3-Phosphonooxypyruvate <=> O-Phospho-L-serine. Reaction R04173. No gene is listed for this step.
Step 3: O-Phospho-L-serine => L-Serine. O-Phospho-L-serine + H2O <=> L-Serine + Orthophosphate (R00582, EC 3.1.3.3). Catalysed by phosphoserine phosphatase: COB47_1235.

Further reactions
Glycine <=> L-Serine. 5,10-Methylenetetrahydrofolate + Glycine + H2O <=> Tetrahydrofolate + L-Serine (R00945, EC 2.1.2.1). Catalysed by glycine hydroxymethyltransferase: COB47_1465.
Dihydrolipoylprotein => Lipoylprotein. Dihydrolipoylprotein + NAD+ <=> Lipoylprotein + NADH + H+ (R03815, EC 1.8.1.4). Catalysed by dihydrolipoyl dehydrogenase: COB47_0652.
Glycine <=> L-2-Amino-3-oxobutanoic acid. Acetyl-CoA + Glycine <=> CoA + L-2-Amino-3-oxobutanoic acid (R00371, EC 2.3.1.29). Catalysed by glycine C-acetyltransferase: COB47_1985.
L-Serine => L-Tryptophan. L-Serine + Indoleglycerol phosphate <=> L-Tryptophan + D-Glyceraldehyde 3-phosphate + H2O (R02722, EC 4.2.1.20). Catalysed by tryptophan synthase alpha chain: COB47_0895; tryptophan synthase beta chain: COB47_0894.
D-Glycerate => 2-Phospho-D-glycerate. D-Glycerate + ATP <=> 2-Phospho-D-glycerate + ADP (R08572, EC 2.7.1.165). Catalysed by glycerate 2-kinase: COB47_1842.
2-Phospho-D-glycerate <=> 3-Phospho-D-glycerate (R01518, EC 5.4.2.12). Catalysed by 2,3-bisphosphoglycerate-independent phosphoglycerate mutase: COB47_1149.

This pathway is Glycine, serine and threonine metabolism - Caldicellulosiruptor obsidiansis.
KEGG pathway cob00260
Class: Metabolism > Amino acid metabolism

Modules complete in this genome
Threonine biosynthesis, aspartate => homoserine => threonine (M00018)
